Purine and Pyrimidine Biosynthesis in Devosia enhydra ATCC 23634
Subsystem of EMBL GEMs Devosia enhydra ATCC 23634, a genome-scale metabolic model of Devosia enhydra ATCC 23634. It holds 25 reactions and 25 genes.
The model file names no subsystems; reactions are grouped by the subsystem or pathway that their identifiers have in BiGG, VMH, KEGG or MetaCyc, so a group may be only a fragment of its pathway.

- L-Aspartate + GTP + IMP => N6-(1,2-Dicarboxyethyl)-AMP + GDP + 2 H+ + Phosphate in the cytosol. Adenylosuccinate synthase (EC 6.3.4.4), encoded by WP_072340888.1.
- N6-(1,2-Dicarboxyethyl)-AMP <=> AMP + Fumarate in the cytosol. Adenylsuccinate lyase (EC 4.3.2.2), encoded by WP_072338592.1.
- (S)-2-[5-Amino-1-(5-phospho-D-ribosyl)imidazole-4-carboxamido]succinate <=> 5-Amino-1-(5-Phospho-D-ribosyl)imidazole-4-carboxamide + Fumarate in the cytosol. Adenylosuccinate lyase (EC 4.3.2.2), encoded by WP_072338592.1.
- 10-Formyltetrahydrofolate + 5-Amino-1-(5-Phospho-D-ribosyl)imidazole-4-carboxamide <=> 5-Formamido-1-(5-phospho-D-ribosyl)imidazole-4-carboxamide + 5,6,7,8-Tetrahydrofolate in the cytosol. Phosphoribosylaminoimidazolecarboxamide formyltransferase (EC 2.1.2.3), encoded by WP_072346623.1.
- H2O + IMP <=> 5-Formamido-1-(5-phospho-D-ribosyl)imidazole-4-carboxamide in the cytosol. IMP cyclohydrolase (EC 3.5.4.10), encoded by WP_072346623.1.
- 10-Formyltetrahydrofolate + N1-(5-Phospho-D-ribosyl)glycinamide <=> N2-Formyl-N1-(5-phospho-D-ribosyl)glycinamide + H+ + 5,6,7,8-Tetrahydrofolate in the cytosol. Phosphoribosylglycinamide formyltransferase (EC 2.1.2.2), encoded by WP_084603234.1.
- ATP + N2-Formyl-N1-(5-phospho-D-ribosyl)glycinamide + L-Glutamine + H2O => ADP + 2-(Formamido)-N1-(5-phospho-D-ribosyl)acetamidine + L-Glutamate + H+ + Phosphate in the cytosol. Phosphoribosylformylglycinamidine synthase (EC 6.3.5.3), encoded by WP_072338583.1 or WP_072338586.1.
- ATP + 2-(Formamido)-N1-(5-phospho-D-ribosyl)acetamidine => ADP + 5-amino-1-(5-phospho-D-ribosyl)imidazole + 2 H+ + Phosphate in the cytosol. Phosphoribosylaminoimidazole synthase (EC 6.3.3.1), encoded by WP_072339258.1.
- 5-amino-1-(5-phospho-D-ribosyl)imidazole + ATP + Bicarbonate => 5-phosphoribosyl-5-carboxyaminoimidazole + ADP + H+ + Phosphate in the cytosol. Phosphoribosylaminoimidazole carboxylase (EC 6.3.4.18), encoded by WP_072341285.1.
- 5-amino-1-(5-phospho-D-ribosyl)imidazole-4-carboxylate <=> 5-phosphoribosyl-5-carboxyaminoimidazole in the cytosol. Phosphoribosylaminoimidazole carboxylase (mutase rxn) (EC 5.4.99.18), encoded by WP_072341037.1 or WP_072341285.1.
- L-Aspartate + Carbamoyl phosphate => N-Carbamoyl-L-aspartate + H+ + Phosphate in the cytosol. Aspartate carbamoyltransferase (EC 2.1.3.2), encoded by WP_072339225.1.
- (S)-Dihydroorotate + H2O <=> N-Carbamoyl-L-aspartate + H+ in the cytosol. Dihydroorotase (EC 3.5.2.3), encoded by WP_072339223.1 or WP_072345386.1.
- ATP + L-Glutamine + H2O + UTP => ADP + CTP + L-Glutamate + 2 H+ + Phosphate in the cytosol. CTP synthase (glutamine) (EC 6.3.4.2), encoded by WP_072339397.1.
- (S)-Dihydroorotate + Ubiquinone-8 => Orotate + Ubiquinol-8 in the cytosol. Dihydoorotic acid dehydrogenase (quinone8), encoded by WP_072345713.1.
- Orotidine 5'-phosphate + Diphosphate <=> Orotate + 5-Phospho-alpha-D-ribose 1-diphosphate in the cytosol. Orotate phosphoribosyltransferase (EC 2.4.2.10), encoded by WP_072338755.1.
- L-Glutamine + H2O + 5-Phospho-alpha-D-ribose 1-diphosphate => L-Glutamate + Diphosphate + 5-Phospho-beta-D-ribosylamine in the cytosol. Glutamine phosphoribosyldiphosphate amidotransferase (EC 2.4.2.14), encoded by WP_072338876.1.
- ATP + Glycine + 5-Phospho-beta-D-ribosylamine <=> ADP + N1-(5-Phospho-D-ribosyl)glycinamide + H+ + Phosphate in the cytosol. Phosphoribosylglycinamide synthase (EC 6.3.4.13), encoded by WP_072339258.1 or WP_072345505.1.
- (S)-Dihydroorotate + Menaquinone 8 => Menaquinol 8 + Orotate in the cytosol. Dihydroorotic acid (menaquinone-8), encoded by WP_072345713.1.
- (S)-Dihydroorotate + O2 => Hydrogen peroxide + Orotate in the cytosol. Dihydoorotic acid dehydrogenase  irreversible (EC 1.3.99.11), encoded by WP_072345713.1.
- H2O + IMP + NAD+ => H+ + NADH + Xanthosine 5'-phosphate in the cytosol. IMP dehydrogenase (EC 1.1.1.205), encoded by WP_072338527.1 or WP_072338964.1 or WP_072341547.1.
- ATP + Ammonium + Xanthosine 5'-phosphate => AMP + GMP + 2 H+ + Diphosphate in the cytosol. GMP synthase (EC 6.3.5.2), encoded by WP_072341455.1 or WP_072345948.1.
- DATP + GMP <=> DADP + GDP in the cytosol. Guanylate kinase  GMPdATP (EC 2.7.4.8), encoded by WP_084603368.1.
- ATP + L-Glutamine + H2O + Xanthosine 5'-phosphate => AMP + L-Glutamate + GMP + 2 H+ + Diphosphate in the cytosol. GMP synthase (EC 6.3.5.2), encoded by WP_072341455.1 or WP_072345948.1.
- H+ + Orotidine 5'-phosphate => CO2 + UMP in the cytosol. Orotidine-5'-phosphate decarboxylase (EC 4.1.1.23), encoded by WP_072342984.1.
- 5-amino-1-(5-phospho-D-ribosyl)imidazole-4-carboxylate + L-Aspartate + ATP => (S)-2-[5-Amino-1-(5-phospho-D-ribosyl)imidazole-4-carboxamido]succinate + ADP + H+ + Phosphate in the cytosol. Phosphoribosylaminoimidazolesuccinocarboxamide synthase (EC 6.3.2.6), encoded by WP_072338589.1.

Genes: WP_072338592.1, WP_072340888.1, WP_072346623.1, WP_072341285.1, WP_072341037.1, WP_072339225.1, WP_072339397.1, WP_072345713.1, WP_072339223.1, WP_072345386.1, WP_084603234.1, WP_084603368.1, WP_072338876.1, WP_072341455.1, WP_072345948.1, WP_072338527.1, WP_072338964.1, WP_072341547.1, WP_072342984.1, WP_072338755.1, WP_072339258.1, WP_072345505.1, WP_072338589.1, WP_072338583.1, WP_072338586.1